Malonyl-CoA biosynthesis in Mangrovimonas spongiae

Class: Lipid metabolism. Proteins placed by automatic annotation (unreviewed entries).

Sub-pathway: malonyl-CoA from acetyl-CoA
Step 1 of 1: biotin carboxylase (EC 6.3.4.14). Genes: accC (EJA19_01520, A0A428K5Q5)
  N(6)-biotinyl-L-lysyl-[protein] + hydrogencarbonate + ATP = N(6)-carboxybiotinyl-L-lysyl-[protein] + ADP + phosphate + H(+) [RHEA:13501]
Step 1 of 1: acetyl-CoA carboxytransferase (EC 2.1.3.15). Genes: accA (EJA19_10650, A0A3R9UST3), accD (EJA19_03590, A0A428K6C6)
  N(6)-carboxybiotinyl-L-lysyl-[protein] + acetyl-CoA = N(6)-biotinyl-L-lysyl-[protein] + malonyl-CoA [RHEA:54728]

Not placed at a step:
Other members. Genes: accC (EJA19_04900, A0A3R9MEP3)
